# Arginine and proline metabolism - Mycolicibacterium chubuense
KEGG pathway mcb00330
Organism: Mycolicibacterium chubuense (Prokaryotes > Bacteria > Actinomycetota > Mycolicibacterium)
The steps and any description are KEGG's general ones. This genome's genes are matched to them by orthology.
Class: Metabolism > Amino acid metabolism

[Proline metabolism (module M00972, complete in this genome)]
1) L-Ornithine <=> L-Glutamate 5-semialdehyde. L-Ornithine + 2-Oxoglutarate <=> L-Glutamate 5-semialdehyde + L-Glutamate (R00667, EC 2.6.1.13). Catalysed by ornithine--oxo-acid transaminase: Mycch_0924.
2) L-Glutamate 5-semialdehyde <=> (S)-1-Pyrroline-5-carboxylate. L-Glutamate 5-semialdehyde <=> (S)-1-Pyrroline-5-carboxylate + H2O (R03314). Non-enzymatic.
3) (S)-1-Pyrroline-5-carboxylate <=> L-Proline. L-Proline + NAD+ <=> (S)-1-Pyrroline-5-carboxylate + NADH + H+ (R01248, EC 1.5.1.2). Catalysed by pyrroline-5-carboxylate reductase: Mycch_0611. Alternatively: L-Proline + NADP+ <=> (S)-1-Pyrroline-5-carboxylate + NADPH + H+ (R01251, EC 1.5.1.2). Catalysed by pyrroline-5-carboxylate reductase: Mycch_0611.
4) L-Proline => (S)-1-Pyrroline-5-carboxylate. L-Proline + Quinone <=> (S)-1-Pyrroline-5-carboxylate + Hydroquinone (R01253, EC 1.5.5.2). Catalysed by proline dehydrogenase: Mycch_3929.

[Proline biosynthesis, glutamate => proline (module M00015, complete in this genome)]
1) L-Glutamate => L-Glutamyl 5-phosphate. ATP + L-Glutamate <=> ADP + L-Glutamyl 5-phosphate (R00239, EC 2.7.2.11). Catalysed by glutamate 5-kinase: Mycch_3432.
2) L-Glutamyl 5-phosphate => L-Glutamate 5-semialdehyde. L-Glutamate 5-semialdehyde + Orthophosphate + NADP+ <=> L-Glutamyl 5-phosphate + NADPH + H+ (R03313, EC 1.2.1.41). Catalysed by glutamate-5-semialdehyde dehydrogenase: Mycch_3422.
3) L-Glutamate 5-semialdehyde <=> (S)-1-Pyrroline-5-carboxylate. L-Glutamate 5-semialdehyde <=> (S)-1-Pyrroline-5-carboxylate + H2O (R03314). Non-enzymatic.
4) (S)-1-Pyrroline-5-carboxylate <=> L-Proline. Reaction R01251 (Mycch_0611), as in step 3 of module M00972.

[Polyamine biosynthesis, arginine => ornithine => putrescine (module M00134, complete in this genome)]
1) L-Arginine => L-Ornithine. L-Arginine + 2 H2O <=> L-Ornithine + CO2 + 2 Ammonia (R13308, EC 3.5.3.27). Catalysed by arginine dihydrolase: Mycch_0925.
2) L-Ornithine => Putrescine. L-Ornithine <=> Putrescine + CO2 (R00670, EC 4.1.1.17). Catalysed by ornithine decarboxylase: Mycch_4255.

[GABA biosynthesis, eukaryotes, putrescine => GABA (module M00135, partly present)]
1) Putrescine => N-Acetylputrescine. Reaction R01156. No gene is listed for this step.
2) N-Acetylputrescine => N4-Acetylaminobutanal. N-Acetylputrescine + H2O + Oxygen <=> N4-Acetylaminobutanal + Ammonia + Hydrogen peroxide (R04025, EC 1.4.3.4). Catalysed by monoamine oxidase: Mycch_1513, Mycch_4614, Mycch_4901.
3) N4-Acetylaminobutanal => 4-Acetamidobutanoate. N4-Acetylaminobutanal + NAD+ + H2O <=> 4-Acetamidobutanoate + NADH + H+ (R05050, EC 1.2.1.3). Catalysed by aldehyde dehydrogenase (NAD+): Mycch_0094, Mycch_0213, Mycch_1580, Mycch_1750, Mycch_1942, Mycch_1976, Mycch_2488, Mycch_3588, Mycch_4334, Mycch_4518.
4) 4-Acetamidobutanoate => 4-Aminobutanoate. Reaction R01987. No gene is listed for this step.

[Further reactions]
- L-Arginine => Agmatine. L-Arginine <=> Agmatine + CO2 (R00566, EC 4.1.1.19). Catalysed by arginine decarboxylase: Mycch_0032.
- L-Glutamate 5-semialdehyde => L-Glutamate. L-Glutamate 5-semialdehyde + NADP+ + H2O <=> L-Glutamate + NADPH + H+ (R13148, EC 1.2.1.88). Catalysed by 1-pyrroline-5-carboxylate dehydrogenase: Mycch_3930.
- 4-Guanidinobutanamide => 4-Guanidinobutanoate. 4-Guanidinobutanamide + H2O <=> 4-Guanidinobutanoate + Ammonia (R03180, EC 3.5.1.4). Catalysed by amidase: Mycch_1967, Mycch_2884, Mycch_3351, Mycch_5206.
- 4-Guanidinobutanoate <=> 4-Aminobutanoate. 4-Guanidinobutanoate + H2O <=> 4-Aminobutanoate + Urea (R01990, EC 3.5.3.7). Catalysed by guanidinobutyrase: Mycch_2858.
- N-Carbamoylputrescine => Putrescine. N-Carbamoylputrescine + H2O <=> Putrescine + CO2 + Ammonia (R01152, EC 3.5.1.53). Catalysed by N-carbamoylputrescine amidase: Mycch_0842.
- 4-Aminobutyraldehyde => 4-Aminobutanoate. 4-Aminobutyraldehyde + NADP+ + H2O <=> 4-Aminobutanoate + NADPH + H+ (R01986, EC 1.2.1.3). Catalysed by aldehyde dehydrogenase (NAD+): Mycch_0094, Mycch_0213, Mycch_1580, Mycch_1750, Mycch_1942, Mycch_1976, Mycch_2488, Mycch_3588, Mycch_4334, Mycch_4518.
- 4-Aminobutyraldehyde => 4-Aminobutanoate. 4-Aminobutyraldehyde + NAD+ + H2O <=> 4-Aminobutanoate + NADH + H+ (R02549, EC 1.2.1.3). Catalysed by aldehyde dehydrogenase (NAD+): Mycch_0094, Mycch_0213, Mycch_1580, Mycch_1750, Mycch_1942, Mycch_1976, Mycch_2488, Mycch_3588, Mycch_4334, Mycch_4518.
- Creatinine => N-Methylhydantoin. Creatinine + H2O <=> N-Methylhydantoin + Ammonia (R02922, EC 3.5.4.21). Catalysed by cytosine/creatinine deaminase: Mycch_3488.
- L-Glutamate 5-semialdehyde => L-Glutamate. L-Glutamate 5-semialdehyde + NAD+ + H2O <=> L-Glutamate + NADH + H+ (R00245, EC 1.2.1.88). Catalysed by 1-pyrroline-5-carboxylate dehydrogenase: Mycch_3930.
- (S)-1-Pyrroline-5-carboxylate => L-Glutamate. (S)-1-Pyrroline-5-carboxylate + NAD+ + 2 H2O <=> L-Glutamate + NADH + H+ (R00707, EC 1.2.1.88). Catalysed by 1-pyrroline-5-carboxylate dehydrogenase: Mycch_3930.
- L-1-Pyrroline-3-hydroxy-5-carboxylate => Hydroxyproline. Hydroxyproline + NAD+ <=> L-1-Pyrroline-3-hydroxy-5-carboxylate + NADH + H+ (R03291, EC 1.5.1.2). Catalysed by pyrroline-5-carboxylate reductase: Mycch_0611.
- L-1-Pyrroline-3-hydroxy-5-carboxylate => Hydroxyproline. Hydroxyproline + NADP+ <=> L-1-Pyrroline-3-hydroxy-5-carboxylate + NADPH + H+ (R03293, EC 1.5.1.2). Catalysed by pyrroline-5-carboxylate reductase: Mycch_0611.
- L-4-Hydroxyglutamate semialdehyde => L-erythro-4-Hydroxyglutamate. L-erythro-4-Hydroxyglutamate + NADH + H+ <=> L-4-Hydroxyglutamate semialdehyde + NAD+ + H2O (R05051, EC 1.2.1.88). Catalysed by 1-pyrroline-5-carboxylate dehydrogenase: Mycch_3930.
- L-1-Pyrroline-3-hydroxy-5-carboxylate => L-erythro-4-Hydroxyglutamate. L-1-Pyrroline-3-hydroxy-5-carboxylate + NAD+ + 2 H2O <=> L-erythro-4-Hydroxyglutamate + NADH + H+ (R04444, EC 1.2.1.88). Catalysed by 1-pyrroline-5-carboxylate dehydrogenase: Mycch_3930.
- L-1-Pyrroline-3-hydroxy-5-carboxylate => L-erythro-4-Hydroxyglutamate. L-1-Pyrroline-3-hydroxy-5-carboxylate + NADP+ + 2 H2O <=> L-erythro-4-Hydroxyglutamate + NADPH + H+ (R04445, EC 1.2.1.88). Catalysed by 1-pyrroline-5-carboxylate dehydrogenase: Mycch_3930.
- Peptide => L-Proline. Peptide + H2O <=> L-Proline + Peptide (R00135, EC 3.4.11.5). Catalysed by proline iminopeptidase: Mycch_3831.

[Other genes on the map]
- Mycch_5293: agmatinase [K25365; EC 3.5.3.7, 3.5.3.10]

[Modules complete in this genome]
- Polyamine biosynthesis, arginine => ornithine => putrescine (M00134)
- Proline biosynthesis, glutamate => proline (M00015)
- Proline degradation, proline => glutamate (M00970)
- Proline metabolism (M00972)
